Histidine biosynthesis in Haematospirillum jordaniae H5569

Genome GCF_001611975.1 (Alphaproteobacteria); 3 of 11 orthologous groups present.

- PrsA, Phosphoribosylpyrophosphate synthetase (COG0462; EC 2.7.6.1): AY555_RS04890 (WP_066136577.1, 310 aa)
  D-ribose 5-phosphate + ATP = 5-phospho-alpha-D-ribose 1-diphosphate + AMP + H(+)
- HisI2, Phosphoribosyl-ATP pyrophosphohydrolase (COG0140; EC 3.6.1.31): AY555_RS03510 (WP_066136466.1, 109 aa)
  1-(5-phospho-beta-D-ribosyl)-ATP + H2O = 1-(5-phospho-beta-D-ribosyl)-5'-AMP + diphosphate + H(+)
- HisB1/GmhB, Histidinol phosphatase, HAD superfamily (COG0241; EC 3.1.3.15): AY555_RS03395 (WP_245176947.1, 230 aa)
  L-histidinol phosphate + H2O = L-histidinol + phosphate
Not found in this genome: HisG (COG0040), HisI1 (COG0139), HisA (COG0106), HisF (COG0107), HisH (COG0118), HisB2 (COG0131), HIS2 (COG1387), HisD (COG0141)
